A KEGG organism pathway
Organism: Imperialibacter sp. tig00000051 (Prokaryotes > Bacteria > Bacteroidota > Imperialibacter)
Genes are placed on KEGG's reference pathway by orthology. The organism may not use every step.
Only part of this genome's gene assignments is listed here.

Reactions:
- D-Glycerate => 2-Phospho-D-glycerate. D-Glycerate + ATP <=> 2-Phospho-D-glycerate + ADP (R08572, EC 2.7.1.165). Catalysed by glycerate 2-kinase: ACMVP2_03055.
- Acyl-[acyl-carrier protein] => Acyl phosphate. Acyl-[acyl-carrier protein] + Orthophosphate <=> Acyl phosphate + Acyl-carrier protein (R12240, EC 2.3.1.274). Catalysed by phosphate acyltransferase: ACMVP2_02335.

The pathway described above: Glycerolipid metabolism - Imperialibacter sp. tig00000051
KEGG pathway imp00561
Class: Metabolism > Lipid metabolism
